Chlorophyll biosynthesis in Rhodovulum steppense

Class: Porphyrin-containing compound metabolism. Proteins placed by automatic annotation (unreviewed entries).

Member: magnesium-protoporphyrin IX monomethyl ester (oxidative) cyclase (EC 1.14.13.81). Genes: acsF (EV216_10392, A0A4V2R530)
  Mg-protoporphyrin IX 13-monomethyl ester + 3 NADPH + 3 O2 + 2 H(+) = 3,8-divinyl protochlorophyllide a + 3 NADP(+) + 5 H2O [RHEA:33235]
Member: 3,8-divinyl protochlorophyllide a 8-vinyl-reductase (NADPH) (EC 1.3.1.75). Genes: EV216_11122 (A0A4R1YTY3)
  protochlorophyllide a + NADP(+) = 3,8-divinyl protochlorophyllide a + NADPH + H(+) [RHEA:48884]
